Organism: Marchantia polymorpha
Source: MapMan bin assignment (MapMan store resource 538)

Genes assigned to this bin (1):
- mapoly0162s0006

MapMan bin: Polyamine metabolism > putrescine biosynthesis > plastidial/nuclear pathway > arginine decarboxylase
Identifier: 8.1.1.1
Parent bin: Polyamine metabolism > putrescine biosynthesis > plastidial/nuclear pathway
